# RNA biosynthesis > RNA polymerase II-dependent transcription > transcription co-activation > MEDIATOR complex > head module > component MED20

Organism: Oryza sativa Japonica Group
Source: MapMan bin assignment (MapMan store resource 541)

Genes assigned to this bin (1):
- LOC_Os09g27140

Identifier: 15.3.4.4.1.7
Parent bin: RNA biosynthesis > RNA polymerase II-dependent transcription > transcription co-activation > MEDIATOR complex > head module
